PpGpp biosynthesis in Oribacterium sinus F0268

Class: Purine metabolism. Proteins placed by automatic annotation (unreviewed entries).

Sub-pathway: ppGpp from GTP
Step 1 of 2: GTP diphosphokinase (EC 2.7.6.5). Genes: relA (HMPREF6123_0079, C2KUB0)
  GTP + ATP = guanosine 3'-diphosphate 5'-triphosphate + AMP [RHEA:22088]
